# Vitamin B6 metabolism - Gloeophyllum trabeum
KEGG pathway gtr00750
Organism: Gloeophyllum trabeum (Eukaryotes > Fungi > Basidiomycetes > Agaricomycetes)
Derived from the reference map by orthology, which does not show that the pathway is active here.
Class: Metabolism > Metabolism of cofactors and vitamins

[Reactions]
  2-Oxo-3-hydroxy-4-phosphobutanoate <=> O-Phospho-4-hydroxy-L-threonine. O-Phospho-4-hydroxy-L-threonine + 2-Oxoglutarate <=> 2-Oxo-3-hydroxy-4-phosphobutanoate + L-Glutamate (R05085, EC 2.6.1.52). Catalysed by phosphoserine aminotransferase: GLOTRDRAFT_72333.
  Pyridoxine phosphate => Pyridoxal phosphate. Pyridoxine phosphate + Oxygen <=> Hydrogen peroxide + Pyridoxal phosphate (R00278, EC 1.4.3.5). Catalysed by pyridoxamine 5'-phosphate oxidase: GLOTRDRAFT_112738, GLOTRDRAFT_116906, GLOTRDRAFT_118485, GLOTRDRAFT_89680.
  D-Ribose 5-phosphate + D-Glyceraldehyde 3-phosphate + L-Glutamine => Pyridoxal phosphate. D-Ribose 5-phosphate + D-Glyceraldehyde 3-phosphate + L-Glutamine <=> Pyridoxal phosphate + L-Glutamate + 3 H2O + Orthophosphate (R10089, EC 4.3.3.6). Catalysed by pyridoxal 5'-phosphate synthase pdxS subunit: GLOTRDRAFT_114832; pyridoxal 5'-phosphate synthase pdxT subunit: GLOTRDRAFT_56069.
  O-Phospho-4-hydroxy-L-threonine => 4-Hydroxy-L-threonine. O-Phospho-4-hydroxy-L-threonine + H2O <=> 4-Hydroxy-L-threonine + Orthophosphate (R05086, EC 4.2.3.1). Catalysed by threonine synthase: GLOTRDRAFT_65450.
  Pyridoxine <=> Pyridoxal. Pyridoxine + NADP+ <=> Pyridoxal + NADPH + H+ (R01708, EC 1.1.1.65). Catalysed by pyridoxine 4-dehydrogenase: GLOTRDRAFT_107488, GLOTRDRAFT_117249, GLOTRDRAFT_56976.
  Pyridoxal => Pyridoxal phosphate. ATP + Pyridoxal <=> ADP + Pyridoxal phosphate (R00174, EC 2.7.1.35). Catalysed by pyridoxine kinase: GLOTRDRAFT_115542.
  Pyridoxal phosphate => Pyridoxal. Pyridoxal phosphate + H2O <=> Pyridoxal + Orthophosphate (R00173, EC 3.1.3.74). Catalysed by pyridoxal phosphate phosphatase PHOSPHO2: GLOTRDRAFT_58585.
  Pyridoxine <=> Pyridoxal. Pyridoxine + Oxygen <=> Pyridoxal + Hydrogen peroxide (R01711, EC 1.4.3.5). Catalysed by pyridoxamine 5'-phosphate oxidase: GLOTRDRAFT_112738, GLOTRDRAFT_116906, GLOTRDRAFT_118485, GLOTRDRAFT_89680.
  Pyridoxine => Pyridoxine phosphate. ATP + Pyridoxine <=> ADP + Pyridoxine phosphate (R01909, EC 2.7.1.35). Catalysed by pyridoxine kinase: GLOTRDRAFT_115542.
  Pyridoxine phosphate => Pyridoxine. Pyridoxine + Orthophosphate <=> Pyridoxine phosphate + H2O (R01911, EC 3.1.3.74). Catalysed by pyridoxal phosphate phosphatase PHOSPHO2: GLOTRDRAFT_58585.
  Pyridoxamine phosphate => Pyridoxal phosphate. Pyridoxamine phosphate + H2O + Oxygen <=> Pyridoxal phosphate + Ammonia + Hydrogen peroxide (R00277, EC 1.4.3.5). Catalysed by pyridoxamine 5'-phosphate oxidase: GLOTRDRAFT_112738, GLOTRDRAFT_116906, GLOTRDRAFT_118485, GLOTRDRAFT_89680.
  Pyridoxamine <=> Pyridoxal. Pyridoxamine + H2O + Oxygen <=> Pyridoxal + Ammonia + Hydrogen peroxide (R01710, EC 1.4.3.5). Catalysed by pyridoxamine 5'-phosphate oxidase: GLOTRDRAFT_112738, GLOTRDRAFT_116906, GLOTRDRAFT_118485, GLOTRDRAFT_89680.
  Pyridoxamine => Pyridoxamine phosphate. ATP + Pyridoxamine <=> ADP + Pyridoxamine phosphate (R02493, EC 2.7.1.35). Catalysed by pyridoxine kinase: GLOTRDRAFT_115542.
  Pyridoxamine phosphate => Pyridoxamine. Pyridoxamine + Orthophosphate <=> Pyridoxamine phosphate + H2O (R02494, EC 3.1.3.74). Catalysed by pyridoxal phosphate phosphatase PHOSPHO2: GLOTRDRAFT_58585.

[Modules complete in this genome]
  Pyridoxal phosphate biosynthesis, R5P + glyceraldehyde-3P + glutamine => pyridoxal-P (M00916)
